# Vesicle trafficking > multi-pathway trafficking regulation > vesicle tethering > RAB-GTPase activities > A-class RAB GTPase

Organism: Chenopodium quinoa
Source: MapMan bin assignment (MapMan store resource 546)

Genes assigned to this bin (26):
aur62001195-ra, aur62003251-ra, aur62004531-ra, aur62012162-ra, aur62014901-ra, aur62018513-ra, aur62019512-ra, aur62020266-ra, aur62020906-ra, aur62022133-ra, aur62022723-ra, aur62022797-ra, aur62024045-ra, aur62024364-ra, aur62025962-ra, aur62027219-ra, aur62028436-ra, aur62028457-ra, aur62031109-ra, aur62035385-ra, aur62036089-ra, aur62037735-ra, aur62039476-ra, aur62040433-ra, aur62041825-ra,
aur62041949-ra

Identifier: 22.5.2.1.1
Parent bin: Vesicle trafficking > multi-pathway trafficking regulation > vesicle tethering > RAB-GTPase activities
